23S rRNA modification in Parashewanella tropica MEBiC05444

Genome GCF_004358445.1 (Gammaproteobacteria); 9 of 12 orthologous groups present.

- RlmE, 23S rRNA U2552 (ribose-2'-O)-methylase RlmE/FtsJ (COG0293; EC 2.1.1.166): E2H97_RS14945 (WP_133407873.1, 209 aa)
- RlmF, 23S rRNA A1618 N6-methylase RlmF (COG3129; EC 2.1.1.181): E2H97_RS16995 (WP_133408239.1, 320 aa)
- RlmH, 23S rRNA pseudoU1915 N3-methylase RlmH (COG1576; EC 2.1.1.177): E2H97_RS03765 (WP_133405893.1, 156 aa)
- RlmK, 23S rRNA G2069 N7-methylase RlmK or C1962 C5-methylase RlmI (COG1092; EC 2.1.1.264): E2H97_RS07955 (WP_133406653.1, 707 aa), E2H97_RS10540 (WP_133407101.1, 303 aa)
- RlmL, 23S rRNA G2445 N2-methylase RlmL (COG0116; EC 2.1.1.173): E2H97_RS07955 (WP_133406653.1, 707 aa)
- RlmM, 23S rRNA C2498 (ribose-2'-O)-methylase RlmM (COG2933; EC 2.1.1.186): E2H97_RS04545 (WP_133406038.1, 360 aa)
- RlmN, 23S rRNA A2503 and tRNA A37 adenine C2-methylase RlmN (COG0820; EC 2.1.1.192): E2H97_RS04360 (WP_133406003.1, 373 aa)
- RlhA, 23S rRNA C2501 and tRNA U34 5'-hydroxylation protein RlhA/YrrN/YrrO (COG0826): E2H97_RS04705 (WP_133406065.1, 461 aa), E2H97_RS14340 (WP_133407765.1, 333 aa), E2H97_RS14345 (WP_133407766.1, 284 aa)
- RluA, 23S rRNA- or tRNA-specific pseudouridine synthase RluA (COG0564; EC 5.4.99.28;EC 5.4.99.29): E2H97_RS01310 (WP_133405449.1, 296 aa), E2H97_RS06170 (WP_133406325.1, 217 aa), E2H97_RS06460 (WP_133406377.1, 268 aa), E2H97_RS07155 (WP_133406511.1, 283 aa), E2H97_RS13760 (WP_133407669.1, 323 aa), E2H97_RS14570 (WP_133407806.1, 226 aa), E2H97_RS18035 (WP_133408401.1, 226 aa)
Not found in this genome: RlmJ (COG2961), MrnC (COG1939), YhaM (COG3481)
